Fatty acid beta-oxidation in Pantoea deleyi

Class: Lipid metabolism. Proteins placed by automatic annotation (unreviewed entries).

Member: long-chain-acyl-CoA dehydrogenase (EC 1.3.8.8); medium-chain acyl-CoA dehydrogenase (EC 1.3.8.7). Genes: FJW01_11215 (A0A506Q4D1)
  a long-chain 2,3-saturated fatty acyl-CoA + oxidized [electron-transfer flavoprotein] + H(+) = a long-chain (2E)-enoyl-CoA + reduced [electron-transfer flavoprotein] [RHEA:17721]
  a medium-chain 2,3-saturated fatty acyl-CoA + oxidized [electron-transfer flavoprotein] + H(+) = a medium-chain (2E)-enoyl-CoA + reduced [electron-transfer flavoprotein] [RHEA:14477]
Member: acetyl-CoA C-acyltransferase (EC 2.3.1.16). Genes: fadA (FJW01_20795, A0A506PTQ9), fadI (FJW01_06650, A0A506QB87)
  an acyl-CoA + acetyl-CoA = a 3-oxoacyl-CoA + CoA [RHEA:21564]
Member: 3-hydroxyacyl-CoA dehydrogenase (EC 1.1.1.35). Genes: fadB (FJW01_20800, A0A506PTA3), fadJ (FJW01_06645, A0A506QAI6)
  a (3S)-3-hydroxyacyl-CoA + NAD(+) = a 3-oxoacyl-CoA + NADH + H(+) [RHEA:22432]
